Pathway: Ubiquinone and other terpenoid-quinone biosynthesis - Chryseobacterium camelliae
KEGG pathway ccab00130
Organism: Chryseobacterium camelliae (Prokaryotes > Bacteria > Bacteroidota > Chryseobacterium)
The steps and any description are KEGG's general ones. This genome's genes are matched to them by orthology.
Class: Metabolism > Metabolism of cofactors and vitamins

[Menaquinone biosynthesis, chorismate (+ polyprenyl-PP) => menaquinol (module M00116, partly present)]
1) Chorismate <=> Isochorismate (R01717, EC 5.4.4.2). Catalysed by isochorismate synthase: PFY12_04505.
2) Isochorismate => 2-Succinyl-5-enolpyruvyl-6-hydroxy-3-cyclohexene-1-carboxylate. Reaction R08165. No gene is listed for this step.
3) 2-Succinyl-5-enolpyruvyl-6-hydroxy-3-cyclohexene-1-carboxylate => (1R,6R)-6-Hydroxy-2-succinylcyclohexa-2,4-diene-1-carboxylate. Reaction R08166. No gene is listed for this step.
4) (1R,6R)-6-Hydroxy-2-succinylcyclohexa-2,4-diene-1-carboxylate => 2-Succinylbenzoate. Reaction R04031. No gene is listed for this step.
5) 2-Succinylbenzoate => 2-Succinylbenzoyl-CoA. ATP + 2-Succinylbenzoate + CoA <=> AMP + Diphosphate + 2-Succinylbenzoyl-CoA (R04030, EC 6.2.1.26). Catalysed by o-succinylbenzoate---CoA ligase: PFY12_06570.
6) 2-Succinylbenzoyl-CoA <=> 1,4-Dihydroxy-2-naphthoyl-CoA. 2-Succinylbenzoyl-CoA <=> 1,4-Dihydroxy-2-naphthoyl-CoA + H2O (R07263, EC 4.1.3.36). Catalysed by naphthoate synthase: PFY12_02545.
7) 1,4-Dihydroxy-2-naphthoyl-CoA => 1,4-Dihydroxy-2-naphthoate. 1,4-Dihydroxy-2-naphthoyl-CoA + H2O <=> 1,4-Dihydroxy-2-naphthoate + CoA (R07262, EC 3.1.2.28). Catalysed by 1,4-dihydroxy-2-naphthoyl-CoA hydrolase: PFY12_04480.
8) 1,4-Dihydroxy-2-naphthoate + all-trans-Polyprenyl diphosphate => Demethylmenaquinol. all-trans-Polyprenyl diphosphate + 1,4-Dihydroxy-2-naphthoate <=> Demethylmenaquinol + Diphosphate + CO2 (R10757, EC 2.5.1.74). Catalysed by 1,4-dihydroxy-2-naphthoate polyprenyltransferase: menA (PFY12_02540).
9) Demethylmenaquinol => Menaquinol. Demethylmenaquinol + S-Adenosyl-L-methionine <=> Menaquinol + S-Adenosyl-L-homocysteine (R09736, EC 2.1.1.163). Catalysed by demethylmenaquinone methyltransferase / 2-methoxy-6-polyprenyl-1,4-benzoquinol methylase: ubiE (PFY12_15845).

[Further reactions]
- 2-Methoxy-6-all-trans-polyprenyl-1,4-benzoquinol => 5-Methoxy-2-methyl-3-(all-trans-polyprenyl)benzene-1,4-diol. S-Adenosyl-L-methionine + 2-Methoxy-6-all-trans-polyprenyl-1,4-benzoquinol <=> S-Adenosyl-L-homocysteine + 5-Methoxy-2-methyl-3-(all-trans-polyprenyl)benzene-1,4-diol (R09737, EC 2.1.1.201). Catalysed by demethylmenaquinone methyltransferase / 2-methoxy-6-polyprenyl-1,4-benzoquinol methylase: ubiE.
- 3-(4-Hydroxyphenyl)pyruvate => Homogentisate. 3-(4-Hydroxyphenyl)pyruvate + Oxygen <=> Homogentisate + CO2 (R02521, EC 1.13.11.27). Catalysed by 4-hydroxyphenylpyruvate dioxygenase: hppD (PFY12_13460).
- 2-Polyprenyl-6-methoxy-1,4-benzoquinone + S-Adenosyl-L-methionine <=> 2-Polyprenyl-3-methyl-6-methoxy-1,4-benzoquinone + S-Adenosyl-L-homocysteine (R08774). Catalysed by demethylmenaquinone methyltransferase / 2-methoxy-6-polyprenyl-1,4-benzoquinol methylase: ubiE.
